L-phenylalanine biosynthesis in Magnetofaba australis IT-1

Class: Amino-acid biosynthesis. Proteins placed by automatic annotation (unreviewed entries).

Sub-pathway: phenylpyruvate from prephenate
Step 1 of 1: prephenate dehydratase (EC 4.2.1.51); chorismate mutase (EC 5.4.99.5). Genes: pheA (MAIT1_03419, A0A1Y2K6T3), MAIT1_01168 (A0A1Y2KA06)
  prephenate + H(+) = 3-phenylpyruvate + CO2 + H2O [RHEA:21648]
  chorismate = prephenate [RHEA:13897]
